MapMan bin: protein > synthesis > ribosomal protein > eukaryotic > 40S subunit > S16
Species: Chlamydomonas reinhardtii
Database: MapMan bin assignment (MapMan 3, JGI v5.5)
Identifier: 29.2.1.2.1.16
Parent bin: protein > synthesis > ribosomal protein > eukaryotic > 40S subunit

Genes assigned to this bin (1):
- CHLRE_13g573351v5 (ribosomal protein S16)
